One subsystem of EMBL GEMs Polynucleobacter cosmopolitanus MWH MoIso2, a genome-scale metabolic model of Polynucleobacter cosmopolitanus MWH MoIso2: 10 reactions and 11 genes.
The model file names no subsystems; reactions are grouped by the subsystem or pathway that their identifiers have in BiGG, VMH, KEGG or MetaCyc, so a group may be only a fragment of its pathway.

1. Phosphoribosylpyrophosphate synthetase, EC 2.7.6.1
   ATP + Alpha-D-Ribose 5-phosphate <=> AMP + H+ + 5-Phospho-alpha-D-ribose 1-diphosphate  (cytosol)
   Genes: WP_089515550.1

2. ATP phosphoribosyltransferase, EC 2.4.2.17
   ATP + 5-Phospho-alpha-D-ribose 1-diphosphate => Diphosphate + 1-(5-Phosphoribosyl)-ATP  (cytosol)
   Genes: WP_089515035.1

3. Phosphoribosyl-ATP pyrophosphatase, EC 3.6.1.31
   H2O + 1-(5-Phosphoribosyl)-ATP => H+ + Diphosphate + 1-(5-Phosphoribosyl)-AMP  (cytosol)
   Genes: WP_089515043.1

4. Phosphoribosyl-AMP cyclohydrolase, EC 3.5.4.19
   H2O + 1-(5-Phosphoribosyl)-AMP => 1-(5-Phosphoribosyl)-5-[(5-phosphoribosylamino)methylideneamino]imidazole-4-carboxamide  (cytosol)
   Genes: WP_089515042.1

5. 1-(5-phosphoribosyl)-5-[(5-phosphoribosylamino)methylideneamino)imidazole-4-carboxamide isomerase, EC 5.3.1.16
   1-(5-Phosphoribosyl)-5-[(5-phosphoribosylamino)methylideneamino]imidazole-4-carboxamide <=> 5-[(5-phospho-1-deoxyribulos-1-ylamino)methylideneamino]-1-(5-phosphoribosyl)imidazole-4-carboxamide  (cytosol)
   Genes: WP_089515040.1

6. Imidazole-glycerol-3-phosphate synthase, EC 4.1.3.-
   L-Glutamine + 5-[(5-phospho-1-deoxyribulos-1-ylamino)methylideneamino]-1-(5-phosphoribosyl)imidazole-4-carboxamide => 5-Amino-1-(5-Phospho-D-ribosyl)imidazole-4-carboxamide + D-erythro-1-(Imidazol-4-yl)glycerol 3-phosphate + L-Glutamate + H+  (cytosol)
   Genes: WP_089515041.1 and WP_089515567.1

7. Imidazoleglycerol-phosphate dehydratase, EC 4.2.1.19
   D-erythro-1-(Imidazol-4-yl)glycerol 3-phosphate => H2O + 3-(Imidazol-4-yl)-2-oxopropyl phosphate  (cytosol)
   Genes: WP_089515039.1

8. Histidinol-phosphate transaminase, EC 2.6.1.9
   L-Glutamate + 3-(Imidazol-4-yl)-2-oxopropyl phosphate => 2-Oxoglutarate + L-Histidinol phosphate  (cytosol)
   Genes: WP_089515038.1

9. Histidinol-phosphatase, EC 3.1.3.15
   H2O + L-Histidinol phosphate => L-Histidinol + Phosphate  (cytosol)
   Genes: WP_089514759.1

10. Histidinol dehydrogenase, EC 1.1.1.23
   H2O + L-Histidinol + 2 NAD+ => 3 H+ + L-Histidine + 2 NADH  (cytosol)
   Genes: WP_089515036.1

Genes: WP_089515035.1, WP_089515036.1, WP_089514759.1, WP_089515038.1, WP_089515041.1, WP_089515567.1, WP_089515039.1, WP_089515042.1, WP_089515043.1, WP_089515040.1, WP_089515550.1

Subsystem: Histidine metabolism